Hexose metabolism in Rubritalea profundi

Class: Carbohydrate metabolism. Proteins placed by automatic annotation (unreviewed entries).

Member: aldose 1-epimerase (EC 5.1.3.3). Genes: BSZ32_15200 (A0A2S7U5I3)
  alpha-D-glucose = beta-D-glucose [RHEA:10264]
